Translation factors in Caenibius tardaugens NBRC 16725

Genome GCF_003860345.1 (Alphaproteobacteria); 11 of 21 orthologous groups present.

- TufA, Translation elongation factor EF-Tu, a GTPase (COG0050): EGO55_RS01150 (WP_021689147.1, 391 aa)
- Pth, Peptidyl-tRNA hydrolase (COG0193; EC 3.1.1.29): EGO55_RS19140 (WP_021690518.1, 189 aa)
- PrfA, Protein chain release factor RF1 (COG0216): EGO55_RS02170 (WP_021689347.1, 356 aa)
- Efp, Translation elongation factor P (EF-P)/translation initiation factor 5A (eIF-5A) (COG0231): EGO55_RS16740 (WP_021688224.1, 187 aa)
- Tsf, Translation elongation factor EF-Ts (COG0264): EGO55_RS15420 (WP_021688483.1, 308 aa)
- InfC, Translation initiation factor IF-3 (COG0290): EGO55_RS07090 (WP_021691490.1, 173 aa)
- InfA, Translation initiation factor IF-1 (COG0361): EGO55_RS00855 (WP_021689091.1, 81 aa)
- FusA, Translation elongation factor EF-G, a GTPase (COG0480): EGO55_RS01155 (WP_021689148.1, 697 aa)
- InfB, Translation initiation factor IF-2, a GTPase (COG0532): EGO55_RS14060 (WP_021688749.1, 896 aa)
- PrfB, Protein chain release factor PrfB (COG1186): EGO55_RS09680 (WP_021689616.1, 140 aa), EGO55_RS20180 (WP_021688878.1, 375 aa)
- PrfC, Peptide chain release factor RF-3 (COG4108): EGO55_RS07990 (WP_021689954.1, 511 aa)
Not found in this genome: SUI1 (COG0023), SUI2 (COG1093), GCD2 (COG1184), eRF1 (COG1503), GCD7 (COG1601), TIF6 (COG1976), EFB1 (COG2092), SelB (COG3276), TEF1 (COG5256), GCD11 (COG5257)
